# Protein translocation > endoplasmic reticulum > co-translational insertion system > accessory component Sec62

Organism: Oropetium thomaeum
Source: MapMan bin assignment (PLAZA 5.0)

Genes assigned to this bin (1):
- Ot_Chr1_g11109

Identifier: 23.3.1.4
Parent bin: Protein translocation > endoplasmic reticulum > co-translational insertion system
